Organism: Flavimaricola marinus. Proteins placed by automatic annotation (unreviewed entries).

Member: enoyl-[acyl-carrier-protein] reductase (NADH) (EC 1.3.1.9). Genes: fabI_1 (LOM8899_02119, A0A238LEY4), fabI_2 (LOM8899_02598, A0A238LFF6)
  a 2,3-saturated acyl-[ACP] + NAD(+) = a (2E)-enoyl-[ACP] + NADH + H(+) [RHEA:10240]
Member: beta-ketoacyl-[acyl-carrier-protein] synthase III (EC 2.3.1.180). Genes: fabH (LOM8899_03810, A0A238LIX6)
  malonyl-[ACP] + acetyl-CoA + H(+) = 3-oxobutanoyl-[ACP] + CO2 + CoA [RHEA:12080]
Member: 3-hydroxyacyl-[acyl-carrier-protein] dehydratase (EC 4.2.1.59). Genes: fabA (LOM8899_02600, A0A238LFJ4)
  a (3R)-hydroxyacyl-[ACP] = a (2E)-enoyl-[ACP] + H2O [RHEA:13097]
Member: 3-oxoacyl-[acyl-carrier-protein] reductase (EC 1.1.1.100). Genes: fabG_11 (LOM8899_03206, A0A238LI22)
  a (3R)-hydroxyacyl-[ACP] + NADP(+) = a 3-oxoacyl-[ACP] + NADPH + H(+) [RHEA:17397]
Member: beta-ketoacyl-[acyl-carrier-protein] synthase I (EC 2.3.1.41); beta-ketoacyl-[acyl-carrier-protein] synthase II (EC 2.3.1.179). Genes: fabF_2 (LOM8899_03203, A0A238LHI0)
  a fatty acyl-[ACP] + malonyl-[ACP] + H(+) = a 3-oxoacyl-[ACP] + holo-[ACP] + CO2 [RHEA:22836]
  (9Z)-hexadecenoyl-[ACP] + malonyl-[ACP] + H(+) = 3-oxo-(11Z)-octadecenoyl-[ACP] + holo-[ACP] + CO2 [RHEA:55040]
Other members. Genes: acpP (LOM8899_03205, A0A238LI08), accB_1 (LOM8899_03732, A0A238LJJ5), accB_2 (LOM8899_04359, A0A238LLA4)

Pathway: fatty acid biosynthesis (lipid metabolism) in Flavimaricola marinus.
